FAD biosynthesis in Acinetobacter gandensis

Class: Cofactor biosynthesis. Proteins placed by automatic annotation (unreviewed entries).

Sub-pathway: FAD from FMN
Step 1 of 1: FAD synthase (EC 2.7.7.2); riboflavin kinase (EC 2.7.1.26). Genes: A9J31_01385 (A0A1A7RD49)
  FMN + ATP + H(+) = FAD + diphosphate [RHEA:17237]
  riboflavin + ATP = FMN + ADP + H(+) [RHEA:14357]
